Hexose metabolism in Drosophila yakuba

Class: Carbohydrate metabolism. Proteins placed by automatic annotation (unreviewed entries).

Member: aldose 1-epimerase (EC 5.1.3.3). Genes: Dyak\GE23041 (Dyak_GE19780, B4ITE8), Dyak\GE23042 (Dyak_GE19781, B4ITE9), Dyak\GE18537 (Dyak_GE18537, B4P1J1), Dyak\GE20511 (Dyak_GE20511, B4PJC7)
  alpha-D-glucose = beta-D-glucose [RHEA:10264]
  alpha-D-galactose = beta-D-galactose [RHEA:28675]
Member: hexokinase (EC 2.7.1.1); glucokinase (EC 2.7.1.2). Genes: Dyak\Hex-t1 (Dyak_GE23668, B4PSG7), Q9GTU2
  D-glucose + ATP = D-glucose 6-phosphate + ADP + H(+) [RHEA:17825]
  a D-hexose + ATP = a D-hexose 6-phosphate + ADP + H(+) [RHEA:22740]
  D-fructose + ATP = D-fructose 6-phosphate + ADP + H(+) [RHEA:16125]
Member: hexokinase (EC 2.7.1.1); glucokinase (EC 2.7.1.2). Genes: Dyak\Hex-C (Dyak_GE12255, B4P7U8), Dyak\Hex-t2 (Dyak_GE23669, B4PSG6), Dyak\Hex-A (Dyak_GE17799, B4PWX5), Hex-A (Q7KHR9), Q9GTU1, Hex-C (Q9GTU3)
  D-glucose + ATP = D-glucose 6-phosphate + ADP + H(+) [RHEA:17825]
  a D-hexose + ATP = a D-hexose 6-phosphate + ADP + H(+) [RHEA:22740]
  D-fructose + ATP = D-fructose 6-phosphate + ADP + H(+) [RHEA:16125]
  D-mannose + ATP = D-mannose 6-phosphate + ADP + H(+) [RHEA:11028]
